Regulon: Araip.H30BW targets
Species: Arachis ipaensis
Database: PlantRegMap
Method: promoter scan with the factor's binding motif, no further support

Genes with the motif in their promoter (327):
Araip.02MA2, Araip.05AF0, Araip.05LRL, Araip.0A4TN, Araip.0A9XP, Araip.0Q7KJ, Araip.0RS02, Araip.0SA1A, Araip.0Y6VE, Araip.0Z7W7, Araip.10V11, Araip.10Z3T, Araip.12PK8, Araip.15BZ6, Araip.15MQN, Araip.1N42Z, Araip.1T2WM, Araip.1Z3TC, Araip.1ZF2P, Araip.20WLX, Araip.23WVH, Araip.26ZIU, Araip.28XCW, Araip.2A35W, Araip.2H0GI,
Araip.2K51C, Araip.2LT0K, Araip.2WN3K, Araip.30ZGQ, Araip.36SKN, Araip.37423, Araip.3815Q, Araip.382P1, Araip.39FMG, Araip.39MDL, Araip.3GT2G, Araip.3JL2M, Araip.3U0AJ, Araip.3WN1Q, Araip.40KRS, Araip.417FY, Araip.425B7, Araip.477C2, Araip.47M8G, Araip.493E4, Araip.4I4QV, Araip.4J2X2, Araip.4TX8W, Araip.5576I, Araip.59GXS,
Araip.5F0K1, Araip.5G0GK, Araip.5H547, Araip.5J4IY, Araip.5U51T, Araip.5W4YQ, Araip.5X2RH, Araip.5XX3F, Araip.62H8F, Araip.63TEF, Araip.653FM, Araip.69ZVL, Araip.6FS7A, Araip.6IR4X, Araip.6Q4TC, Araip.6Z1DS, Araip.72YG4, Araip.75DC1, Araip.77RSI, Araip.77Y8N, Araip.7942Z, Araip.7M56I, Araip.81KJR, Araip.82WCU, Araip.86EAD,
Araip.8BP1U, Araip.8FI20, Araip.8GW1K, Araip.8K50I, Araip.8NY60, Araip.8V6NC, Araip.92SU0, Araip.930EK, Araip.966V4, Araip.99Z5P, Araip.9C7PK, Araip.9H60T, Araip.9L181, Araip.9UZ34, Araip.A1FR6, Araip.A2UQA, Araip.A38VE, Araip.A50YQ, Araip.AB0RD, Araip.AL3ZD, Araip.B1SJG, Araip.B2RDC, Araip.B8P2B, Araip.B9SSB, Araip.BC3UW,
Araip.BJ5G9, Araip.BLZ9D, Araip.BPJ9Y, Araip.BPS80, Araip.BU40X, Araip.BXY3B, Araip.C07RB, Araip.C2F0C, Araip.C4G6A, Araip.C56IQ, Araip.CNH5B, Araip.D1WAK, Araip.D3945, Araip.D5AHQ, Araip.D7WDH, Araip.DAZ2J, Araip.DBW8P, Araip.DCQ3V, Araip.DF82N, Araip.DL2NY, Araip.DN6WY, Araip.E1Z73, Araip.E27FI, Araip.E2N96, Araip.E6GIV,
Araip.E82PA, Araip.EAG6M, Araip.ED0ID, Araip.F3NWG, Araip.F6G67, Araip.FA466, Araip.FA4TA, Araip.FI9WY, Araip.FV4T0, Araip.G2L0Y, Araip.G56DR, Araip.G5KAW, Araip.G6I2F, Araip.G8K2J, Araip.GFI5C, Araip.GJ211, Araip.GJI86, Araip.H0YU0, Araip.H1YK3, Araip.H2PU7, Araip.H3FM1, Araip.H485M, Araip.H61BH, Araip.H663M, Araip.HF9E2,
Araip.HI0UV, Araip.HK371, Araip.HYB44, Araip.HYL6I, Araip.I337R, Araip.I3B4Y, Araip.IAK9D, Araip.IAX0I, Araip.ID2FX, Araip.ID7PI, Araip.IE74N, Araip.IFR9U, Araip.IK9K9, Araip.IU4B8, Araip.IWD6R, Araip.IXA3M, Araip.IY8RW, Araip.IZ0XW, Araip.J06IE, Araip.J5XK0, Araip.JS5GT, Araip.JV446, Araip.JY29C, Araip.JZ9FN, Araip.K19Y9,
Araip.K622H, Araip.K6CZL, Araip.K7BW0, Araip.K88FU, Araip.KD3KX, Araip.KE8TM, Araip.KF8QF, Araip.KIA1S, Araip.KL306, Araip.KLW2M, Araip.KLZ68, Araip.KQP8V, Araip.KVR5X, Araip.KZ3GG, Araip.L6JBQ, Araip.L6VN3, Araip.L845W, Araip.LAW7P, Araip.LWJ5V, Araip.M1W05, Araip.M374Q, Araip.M3F1A, Araip.M3RAJ, Araip.M5VFQ, Araip.MC1F8,
Araip.ME24C, Araip.MLW3V, Araip.MM2M0, Araip.MM5QM, Araip.MRI7E, Araip.MU877, Araip.N06CN, Araip.N0AEC, Araip.N0CLB, Araip.N10LP, Araip.N240I, Araip.N64B6, Araip.NBE95, Araip.NH5RI, Araip.NHV7F, Araip.NN0C8, Araip.P0MKL, Araip.P0Q1G, Araip.P35BF, Araip.P43PI, Araip.P5D6Y, Araip.P5RKY, Araip.P5YX2, Araip.P8M4I, Araip.P9B1A,
Araip.PB1KS, Araip.PBF7Z, Araip.PBY0V, Araip.PC9NR, Araip.PE7UC, Araip.PP7E8, Araip.PV2UE, Araip.Q3Y2R, Araip.Q8NMR, Araip.QLQ9F, Araip.QM2NA, Araip.QV08P, Araip.QYT62, Araip.R182L, Araip.R7P07, Araip.RIZ14, Araip.RM2YY, Araip.RN6JS, Araip.S1VT2, Araip.S6RNY, Araip.S770A, Araip.S9G3C, Araip.SD75X, Araip.SHS5B, Araip.SJY4S,
Araip.SMK49, Araip.ST7YC, Araip.SU9TE, Araip.SX62H, Araip.T06PW, Araip.T8Q01, Araip.T9I4E, Araip.TG277, Araip.TQ871, Araip.TTD03, Araip.U0W6U, Araip.U2CMR, Araip.U2P5F, Araip.U33C2, Araip.U5J78, Araip.U8DBU, Araip.U9EW5, Araip.UGY6I, Araip.UH5JT, Araip.US2FW, Araip.UUM07, Araip.V3012, Araip.V4G20, Araip.V731N, Araip.V7P4G,
Araip.VF11V, Araip.VIX6R, Araip.VJ265, Araip.VP89G, Araip.VS2ZZ, Araip.VX3J5, Araip.VZ71W, Araip.VZI7Y, Araip.W60W5, Araip.W7K9N, Araip.W9PGD, Araip.WD7HC, Araip.WF303, Araip.WR84Y, Araip.WT480, Araip.WXT88, Araip.WXY51, Araip.X0DW6, Araip.X0MWQ, Araip.X0NGJ, Araip.X2EME, Araip.X395U, Araip.X4P9K, Araip.X6M7Y, Araip.X7VZI,
Araip.XA6QM, Araip.XC3K1, Araip.XF159, Araip.XFU2L, Araip.XJ0X7, Araip.XL42X, Araip.XV55P, Araip.XW60C, Araip.XZ2LF, Araip.Y2D1E, Araip.Y2RY2, Araip.Y3W90, Araip.Y8TVB, Araip.Y9DNT, Araip.Y9Y5W, Araip.YD644, Araip.YH8M4, Araip.YKN38, Araip.YSW2E, Araip.Z2L0A, Araip.Z54HF, Araip.Z6494, Araip.Z8WL1, Araip.ZDT3L, Araip.ZP2M5,
Araip.ZQ5XU, Araip.ZRQ6R
